Gene list: KEGG_UTP--GLUCOSE-1-PHOSPHATE_URIDYLYLTRANSFERASE
Species: Populus trichocarpa
Database: PlantGSEA
Description: UTP--glucose-1-phosphate uridylyltransferase

Genes (2):
Potri.017G144700 Potri.004G074400
